Vesicle trafficking > post-Golgi trafficking > vesicle tethering > RAB-GTPase activation > RAB-GTPase-activating protein (RAB-GAP)
Citrus clementina, MapMan bin assignment (PLAZA 5.0)

Identifier: 22.3.4.2.1
Parent bin: Vesicle trafficking > post-Golgi trafficking > vesicle tethering > RAB-GTPase activation

Genes assigned to this bin (16):
Ciclev10024547m.g, LOC18032029, LOC18038231, LOC18038571, LOC18045282, LOC18046313, LOC18046902, LOC18048010, LOC18048074, LOC18048967, LOC18049323, LOC18051361, LOC18054284, LOC18054515, LOC18054869, LOC18056125
